A KEGG organism pathway
Organism: Formosa sp. Hel1_33_131 (Prokaryotes > Bacteria > Bacteroidota > Formosa)
Projected from a reference pathway through KEGG orthologs, so not all of it need apply to this organism.

[Genes]
- FORMB_21460: DNA-directed RNA polymerase beta subunit [K03043; EC 2.7.7.6]
- FORMB_21470: DNA-directed RNA polymerase beta prime subunit [K03046; EC 2.7.7.6]
- FORMB_07020: DNA-directed RNA polymerase alpha subunit [K03040; EC 2.7.7.6]

The pathway described above: RNA polymerase - Formosa sp. Hel1_33_131
KEGG pathway for03020
Class: Genetic Information Processing > Transcription
